Insulin signaling pathway - Ursus americanus (American black bear)
KEGG pathway uar04910
Organism: Ursus americanus (American black bear) (Eukaryotes > Animals > Mammals > Carnivora)
Projected from a reference pathway through KEGG orthologs, so not all of it need apply to this organism.
Class: Organismal Systems > Endocrine system

Insulin binding to its receptor results in the tyrosine phosphorylation of insulin receptor substrates (IRS) by the insulin receptor tyrosine kinase (INSR). This allows association of IRSs with the regulatory subunit of phosphoinositide 3-kinase (PI3K). PI3K activates 3-phosphoinositide-dependent protein kinase 1 (PDK1), which activates Akt, a serine kinase. Akt in turn deactivates glycogen synthase kinase 3 (GSK-3), leading to activation of glycogen synthase (GYS) and thus glycogen synthesis. Activation of Akt also results in the translocation of GLUT4 vesicles from their intracellular pool to the plasma membrane, where they allow uptake of glucose into the cell. Akt also leads to mTOR-mediated activation of protein synthesis by eIF4 and p70S6K. The translocation of GLUT4 protein is also elicited through the CAP/Cbl/TC10 pathway, once Cbl is phosphorylated by INSR. Other signal transduction proteins interact with IRS including GRB2. GRB2 is part of the cascade including SOS, RAS, RAF and MEK that leads to activation of mitogen-activated protein kinase (MAPK) and mitogenic responses in the form of gene transcription. SHC is another substrate of INSR. When tyrosine phosphorylated, SHC associates with GRB2 and can thus activate the RAS/MAPK pathway independently of IRS-1.

## Interactions and regulation (reference wiring, genes placed by orthology)
- SORBS1 binds FLOT2/FLOT1.
- RAPGEF1 binds CBL/CBLB.
- RAPGEF1 activates RHOQ.
- CRK/CRKL activates RHOQ.
- EXOC7 binds RHOQ.
- EXOC7 acts indirectly on SLC2A4.
- SLC2A4 is linked to D-Glucose (relation type not given).
- TRIP10 binds RHOQ.
- TRIP10 acts indirectly on SLC2A4.
- SOCS1 group (SOCS1, SOCS2, SOCS3, SOCS4) inhibits INSR by dephosphorylation.
- INSR activates SH2B2, CBL/CBLB, SHC1 group (SHC1, SHC2, SHC3, SHC4) and IRS1 group (IRS1, IRS2, IRS4, 123777346 [IRS3]) by phosphorylation.
- SH2B2 activates and inhibits CBL/CBLB.
- IRS1 group activates GRB2 and PIK3CD group (PIK3CD, PIK3CA, PIK3CB, PIK3R2, PIK3R3, PIK3R1).
- PIK3CD group activates PRKCZ/PRKCI, PDPK1 and the complex of RPTOR + MTOR via Phosphatidylinositol-3,4,5-trisphosphate.
- PRKCZ/PRKCI indirectly activates SLC2A4.
- PRKCZ/PRKCI acts indirectly on SREBF1.
- SREBF1 indirectly activates ACACA/ACACB, FASN, PKLR and HK1 group (HK1, HKDC1, HK2, HK3, GCK).
- PDPK1 activates AKT2/AKT3/AKT1 and RPS6KB1/RPS6KB2 by phosphorylation.
- PDPK1 activates PRKCZ/PRKCI by phosphorylation.
- AKT2/AKT3/AKT1 activates PDE3B and the complex of RPTOR + MTOR by phosphorylation.
- AKT2/AKT3/AKT1 inhibits FOXO1, GSK3B, BAD and TSC2 by phosphorylation.
- AKT2/AKT3/AKT1 acts indirectly on PPP1CA group (PPP1CA, PPP1CC, PPP1CB, PPP1R3B, PPP1R3A, PPP1R3D, PPP1R3E, PPP1R3C, PPP1R3F, 123795174 [PPP1C]) and SLC2A4.
- GSK3B inhibits GYS1/GYS2 by phosphorylation.
- GYS1/GYS2 activates Starch.
- FOXO1 dissociates from PPARGC1A.
- FOXO1 induces expression of G6PC1/G6PC2/G6PC3, FBP1/FBP2 and PCK2/PCK1.
- PPP1CA group inhibits PHKG2 group (PHKG2, PHKG1, CALM3, CALM2, CALML6, CALM1, CALML4, CALML3, PHKA2, PHKA1, PHKB, 123802291 [CALM]) by dephosphorylation.
- PPP1CA group activates GYS1/GYS2 by dephosphorylation.
- PHKG2 group activates PYGM/PYGL/PYGB by phosphorylation.
- PYGM/PYGL/PYGB inhibits Starch.
- PDE3B inhibits 3',5'-Cyclic AMP.
- 3',5'-Cyclic AMP activates PRKACB group (PRKACB, PRKACA, PRKAR2A, PRKAR2B, PRKAR1B, PRKAR1A).
- PRKACB group activates LIPE by phosphorylation.
- The complex of RPTOR + MTOR activates RPS6KB1/RPS6KB2 by phosphorylation.
- The complex of RPTOR + MTOR inhibits EIF4EBP1 by phosphorylation.
- EIF4EBP1 inhibits EIF4E/EIF4E2/EIF4E1B.
- RPS6KB1/RPS6KB2 activates RPS6 group (RPS6, 123778830 [RP-S6e], 123785980 [RP-S6e], 123793519 [RP-S6e]).
- GRB2 activates SOS2/SOS1.
- SOS2/SOS1 activates HRAS/KRAS/NRAS.
- HRAS/KRAS/NRAS activates BRAF/RAF1/ARAF.
- BRAF/RAF1/ARAF activates MAP2K1/MAP2K2 by phosphorylation.
- MAP2K1/MAP2K2 activates MAPK3/MAPK1 by phosphorylation.
- MAPK3/MAPK1 activates MKNK1/MKNK2 and ELK1 by phosphorylation.
- MKNK1/MKNK2 activates EIF4E/EIF4E2/EIF4E1B by phosphorylation.
- SHC1 group activates GRB2.
- PTPN1 inhibits INSR and IRS1 group by dephosphorylation.
- INPPL1 inhibits Phosphatidylinositol-3,4,5-trisphosphate.
- INPP5A inhibits Phosphatidylinositol-3,4,5-trisphosphate.
- PRKAA1 group (PRKAA1, PRKAA2, PRKAB1, PRKAB2, PRKAG3, PRKAG2, PRKAG1) inhibits ACACA/ACACB by phosphorylation.
- INS activates INSR.
- MAPK10/MAPK9/MAPK8 inhibits IRS1 group by phosphorylation.
- IKBKB inhibits IRS1 group by phosphorylation.
- PTPRF inhibits INSR and IRS1 group by dephosphorylation.
- PTPRF acts indirectly on SHC1 group.
- The complex of TSC2 + TSC1 inhibits RHEB.
- RHEB activates the complex of RPTOR + MTOR.

## Genes
- INS (123775502): insulin [K04526]
- HRAS (123775506): GTPase HRas isoform X1 [K02833]
- TSC1 (123775611): hamartin isoform X1 [K07206]
- RAPGEF1 (123775730): rap guanine nucleotide exchange factor 1 isoform X1 [K06277]
- PPARGC1A (123775818): peroxisome proliferator-activated receptor gamma coactivator 1-alpha isoform X1 [K07202]
- PTPN1 (123775918): tyrosine-protein phosphatase non-receptor type 1 isoform X1 [K05696; EC 3.1.3.48]
- GYS1 (123776226): glycogen [starch] synthase, muscle [K00693; EC 2.4.1.11]
- SHC3 (123776524): SHC-transforming protein 3 isoform X1 [K17448]
- IRS2 (123776714): insulin receptor substrate 2 [K07187]
- ACACA (123776869): acetyl-CoA carboxylase 1 isoform X1 [K11262; EC 6.4.1.2, 6.3.4.14, 2.1.3.15]
- CRK (123776898): adapter molecule crk isoform X1 [K04438]
- FLOT2 (123776914): flotillin-2 isoform X1 [K07192]
- RPS6KB1 (123777184): ribosomal protein S6 kinase beta-1 isoform X1 [K04688; EC 2.7.11.1]
- SH2B2 (123777286): SH2B adapter protein 2 isoform X1 [K07193]
- 123777346: insulin receptor substrate 3 [K17445]
- INSR (123777569): insulin receptor isoform X1 [K04527; EC 2.7.10.1]
- FASN (123777917): fatty acid synthase [K00665; EC 2.3.1.85]
- IRS1 (123778092): insulin receptor substrate 1 [K16172]
- PYGM (123778279): glycogen phosphorylase, muscle form [K00688; EC 2.4.1.1]
- RPS6KB2 (123778404): ribosomal protein S6 kinase beta-2 isoform X1 [K04688; EC 2.7.11.1]
- BAD (123778440): bcl2-associated agonist of cell death [K02158]
- PPP1CA (123778467): serine/threonine-protein phosphatase PP1-alpha catalytic subunit [K06269; EC 3.1.3.16]
- CALM3 (123778741): calmodulin-3 [K02183]
- 123778830: small subunit ribosomal protein S6e [K02991]
- TRIP10 (123779002): cdc42-interacting protein 4 isoform X1 [K07196]
- PIK3CD (123779078): phosphatidylinositol 4,5-bisphosphate 3-kinase catalytic subunit delta isoform isoform X1 [K00922; EC 2.7.1.153]
- MTOR (123779112): LOW QUALITY PROTEIN: serine/threonine-protein kinase mTOR [K07203; EC 2.7.11.1]
- PPP1CC (123779126): serine/threonine-protein phosphatase PP1-gamma catalytic subunit [K06269; EC 3.1.3.16]
- PRKAG3 (123779467): 5'-AMP-activated protein kinase subunit gamma-3 [K07200]
- PHKA2 (123779650): phosphorylase b kinase regulatory subunit alpha, liver isoform isoform X1 [K07190]
- SREBF1 (123779728): sterol regulatory element-binding protein 1 isoform X1 [K07197]
- PIK3R2 (123779926): phosphatidylinositol 3-kinase regulatory subunit beta [K02649]
- PRKAR2A (123780083): cAMP-dependent protein kinase type II-alpha regulatory subunit [K04739]
- IRS4 (123780203): LOW QUALITY PROTEIN: insulin receptor substrate 4 [K17446]
- IKBKB (123780295): inhibitor of nuclear factor kappa-B kinase subunit beta isoform X1 [K07209; EC 2.7.11.10]
- PPP1R3B (123780399): protein phosphatase 1 regulatory subunit 3B isoform X1 [K07189]
- LIPE (123780404): hormone-sensitive lipase isoform X1 [K07188; EC 3.1.1.79]
- EIF4EBP1 (123780411): eukaryotic translation initiation factor 4E-binding protein 1 [K07205]
- SOCS2 (123780802): suppressor of cytokine signaling 2 [K04695]
- RPS6 (123781308): 40S ribosomal protein S6 [K02991]
- FBP1 (123781407): fructose-1,6-bisphosphatase 1 [K03841; EC 3.1.3.11]
- FBP2 (123781429): fructose-1,6-bisphosphatase isozyme 2 [K03841; EC 3.1.3.11]
- G6PC1 (123781879): glucose-6-phosphatase catalytic subunit 1 [K01084; EC 3.1.3.9]
- INPPL1 (123782545): phosphatidylinositol 3,4,5-trisphosphate 5-phosphatase 2 [K15909; EC 3.1.3.86]
- HK1 (123782848): hexokinase-1 isoform X1 [K00844; EC 2.7.1.1]
- G6PC2 (123782925): glucose-6-phosphatase 2 isoform X1 [K01084; EC 3.1.3.9]
- HKDC1 (123783032): hexokinase HKDC1 [K00844; EC 2.7.1.1]
- PKLR (123783411): pyruvate kinase PKLR isoform X1 [K12406; EC 2.7.1.40]
- SHC1 (123783413): SHC-transforming protein 1 isoform X1 [K06279]
- SOCS1 (123783521): suppressor of cytokine signaling 1 [K04694]
- TSC2 (123783731): tuberin isoform X1 [K07207]
- PDPK1 (123783746): 3-phosphoinositide-dependent protein kinase 1 [K06276; EC 2.7.11.1]
- SORBS1 (123783988): sorbin and SH3 domain-containing protein 1 isoform X1 [K06086]
- GSK3B (123784023): glycogen synthase kinase-3 beta isoform X1 [K03083; EC 2.7.11.26]
- CBLB (123784092): E3 ubiquitin-protein ligase CBL-B isoform X1 [K22517; EC 2.3.2.27]
- AKT2 (123784096): RAC-beta serine/threonine-protein kinase isoform X1 [K04456; EC 2.7.11.1]
- MAPK3 (123784602): mitogen-activated protein kinase 3 [K04371; EC 2.7.11.24]
- PHKG2 (123784657): phosphorylase b kinase gamma catalytic chain, liver/testis isoform [K00871; EC 2.7.11.19]
- PHKG1 (123784697): phosphorylase b kinase gamma catalytic chain, skeletal muscle/heart isoform [K00871; EC 2.7.11.19]
- PRKAA1 (123785508): 5'-AMP-activated protein kinase catalytic subunit alpha-1 isoform X1 [K07198; EC 2.7.11.31]
- RHOQ (123785899): rho-related GTP-binding protein RhoQ [K07194]
- CALM2 (123785908): calmodulin-2 [K02183]
- 123785980: small subunit ribosomal protein S6e [K02991]
- HK2 (123786093): hexokinase-2 [K00844; EC 2.7.1.1]
- PRKCI (123786380): protein kinase C iota type [K06069; EC 2.7.11.13]
- PIK3CA (123786407): phosphatidylinositol 4,5-bisphosphate 3-kinase catalytic subunit alpha isoform [K00922; EC 2.7.1.153]
- ARAF (123786515): serine/threonine-protein kinase A-Raf [K08845; EC 2.7.11.1]
- ELK1 (123787940): LOW QUALITY PROTEIN: ETS domain-containing protein Elk-1 [K04375]
- MAPK10 (123788054): mitogen-activated protein kinase 10 isoform X1 [K04440; EC 2.7.11.24]
- ACACB (123788217): acetyl-CoA carboxylase 2 isoform X1 [K01946; EC 6.4.1.2, 6.3.4.14, 2.1.3.15]
- PRKAB1 (123788293): 5'-AMP-activated protein kinase subunit beta-1 [K07199]
- PIK3CB (123788422): phosphatidylinositol 4,5-bisphosphate 3-kinase catalytic subunit beta isoform isoform X1 [K00922; EC 2.7.1.153]
- EIF4E (123788748): eukaryotic translation initiation factor 4E [K03259]
- PRKAG2 (123788759): 5'-AMP-activated protein kinase subunit gamma-2 isoform X1 [K07200]
- RHEB (123788761): GTP-binding protein Rheb [K07208]
- BRAF (123788872): serine/threonine-protein kinase B-raf isoform X1 [K04365; EC 2.7.11.1]
- PPP1R3A (123789043): protein phosphatase 1 regulatory subunit 3A isoform X1 [K07189]
- PRKAR2B (123789398): cAMP-dependent protein kinase type II-beta regulatory subunit isoform X1 [K04739]
- GCK (123789458): hexokinase-4 isoform X1 [K12407; EC 2.7.1.2]
- EIF4E2 (123790062): eukaryotic translation initiation factor 4E type 2 isoform X1 [K03259]
- MAPK9 (123790496): mitogen-activated protein kinase 9 isoform X1 [K04440; EC 2.7.11.24]
- PPP1R3D (123790763): protein phosphatase 1 regulatory subunit 3D [K07189]
- AKT3 (123791373): RAC-gamma serine/threonine-protein kinase isoform X1 [K04456; EC 2.7.11.1]
- PDE3B (123791665): cGMP-inhibited 3',5'-cyclic phosphodiesterase B isoform X1 [K13296; EC 3.1.4.17]
- PHKA1 (123791741): phosphorylase b kinase regulatory subunit alpha, skeletal muscle isoform isoform X1 [K07190]
- FOXO1 (123791891): LOW QUALITY PROTEIN: forkhead box protein O1 [K07201]
- SLC2A4 (123792161): solute carrier family 2, facilitated glucose transporter member 4 [K07191]
- CBL (123792654): E3 ubiquitin-protein ligase CBL [K04707; EC 2.3.2.27]
- PYGL (123793149): glycogen phosphorylase, liver form [K00688; EC 2.4.1.1]
- SOS2 (123793291): son of sevenless homolog 2 isoform X1 [K03099]
- AKT1 (123793473): RAC-alpha serine/threonine-protein kinase isoform X1 [K04456; EC 2.7.11.1]
- 123793519: small subunit ribosomal protein S6e [K02991]
- MKNK1 (123793733): MAP kinase-interacting serine/threonine-protein kinase 1 isoform X1 [K04372; EC 2.7.11.1]
- PIK3R3 (123793748): phosphatidylinositol 3-kinase regulatory subunit gamma isoform X1 [K02649]
- PTPRF (123793798): LOW QUALITY PROTEIN: receptor-type tyrosine-protein phosphatase F [K05695; EC 3.1.3.48]
- HK3 (123793926): hexokinase-3 isoform X1 [K00844; EC 2.7.1.1]
- MKNK2 (123794000): MAP kinase-interacting serine/threonine-protein kinase 2 [K04372; EC 2.7.11.1]
- SHC2 (123794070): SHC-transforming protein 2 [K17447]
- FLOT1 (123794277): flotillin-1 isoform X1 [K07192]
- PRKAG1 (123794785): 5'-AMP-activated protein kinase subunit gamma-1 isoform X1 [K07200]
- NRAS (123795037): GTPase NRas [K07828]
- 123795174: serine/threonine-protein phosphatase PP1-gamma catalytic subunit [K06269; EC 3.1.3.16]
- PRKACB (123795272): cAMP-dependent protein kinase catalytic subunit beta isoform X1 [K04345; EC 2.7.11.11]
- PRKAA2 (123795384): 5'-AMP-activated protein kinase catalytic subunit alpha-2 isoform X1 [K07198; EC 2.7.11.31]
- MAPK1 (123795639): mitogen-activated protein kinase 1 [K04371; EC 2.7.11.24]
- CRKL (123795650): crk-like protein [K04438]
- PCK2 (123795763): phosphoenolpyruvate carboxykinase [GTP], mitochondrial [K01596; EC 4.1.1.32]
- PPP1R3E (123795782): protein phosphatase 1 regulatory subunit 3E [K07189]
- CALML6 (123796079): calmodulin-like protein 6 [K02183]
- PRKCZ (123796122): protein kinase C zeta type [K18952; EC 2.7.11.13]
- EIF4E1B (123796391): eukaryotic translation initiation factor 4E type 1B [K03259]
- MAP2K2 (123796818): dual specificity mitogen-activated protein kinase kinase 2 [K04369; EC 2.7.12.2]
- PPP1R3F (123797188): LOW QUALITY PROTEIN: protein phosphatase 1 regulatory subunit 3F [K17453]
- CALM1 (123798898): calmodulin-1 [K02183]
- PCK1 (123799360): phosphoenolpyruvate carboxykinase, cytosolic [GTP] [K01596; EC 4.1.1.32]
- SOS1 (123799809): son of sevenless homolog 1 isoform X1 [K03099]
- PPP1CB (123799882): serine/threonine-protein phosphatase PP1-beta catalytic subunit [K06269; EC 3.1.3.16]
- INPP5A (123800028): inositol polyphosphate-5-phosphatase A isoform X1 [K01106; EC 3.1.3.56]
- PIK3R1 (123800228): phosphatidylinositol 3-kinase regulatory subunit alpha isoform X1 [K02649]
- MAPK8 (123800287): mitogen-activated protein kinase 8 isoform X1 [K04440; EC 2.7.11.24]
- PPP1R3C (123800359): protein phosphatase 1 regulatory subunit 3C [K07189]
- SOCS4 (123800746): suppressor of cytokine signaling 4 [K04697]
- CALML4 (123800842): calmodulin-like protein 4 isoform X1 [K02183]
- MAP2K1 (123800861): dual specificity mitogen-activated protein kinase kinase 1 isoform X1 [K04368; EC 2.7.12.2]
- PYGB (123800940): glycogen phosphorylase, brain form [K00688; EC 2.4.1.1]
- GYS2 (123801660): glycogen [starch] synthase, liver [K00693; EC 2.4.1.11]
- KRAS (123801699): GTPase KRas isoform X1 [K07827]
- PRKACA (123801768): cAMP-dependent protein kinase catalytic subunit alpha [K04345; EC 2.7.11.11]
- SHC4 (123801854): SHC-transforming protein 4 [K17449]
- RAF1 (123802053): RAF proto-oncogene serine/threonine-protein kinase isoform X1 [K04366; EC 2.7.11.1]
- 123802291: calmodulin-like [K02183]
- CALML3 (123802321): calmodulin-like protein 3 [K02183]
- PRKAR1B (123802510): cAMP-dependent protein kinase type I-beta regulatory subunit isoform X1 [K04739]
- PRKAB2 (123802720): 5'-AMP-activated protein kinase subunit beta-2 isoform X1 [K07199]
- PRKAR1A (123802898): cAMP-dependent protein kinase type I-alpha regulatory subunit isoform X1 [K04739]
- GRB2 (123802938): growth factor receptor-bound protein 2 [K04364]
- RPTOR (123802954): regulatory-associated protein of mTOR isoform X1 [K07204]
- EXOC7 (123803038): exocyst complex component 7 isoform X1 [K07195]
- SOCS3 (123803186): suppressor of cytokine signaling 3 [K04696]
- G6PC3 (123803229): glucose-6-phosphatase 3 isoform X1 [K01084; EC 3.1.3.9]
- PHKB (123803330): phosphorylase b kinase regulatory subunit beta isoform X1 [K07190]

## Compounds on the reference map, across all species
D-Glucose; Starch; 3',5'-Cyclic AMP; Phosphatidylinositol-3,4,5-trisphosphate

## Related pathways
- Glycolysis / Gluconeogenesis; Fatty acid biosynthesis; Starch and sucrose metabolism; MAPK signaling pathway; Phosphatidylinositol signaling system; Apoptosis
